MapMan bin: Protein biosynthesis > ribosome biogenesis > rRNA biosynthesis > ITS2 rRNA removal > rRNA processing factor (APUM24)
Species: Hordeum vulgare
Database: MapMan bin assignment (PLAZA 5.0)
Identifier: 17.1.1.9.3
Parent bin: Protein biosynthesis > ribosome biogenesis > rRNA biosynthesis > ITS2 rRNA removal

Genes assigned to this bin (3):
- Horvu_MOREX_5H01G407600
- Horvu_MOREX_5H01G692800
- Horvu_MOREX_5H01G693000
